Organism: Erigeron canadensis
Source: MapMan bin assignment (PLAZA 5.0)

Genes assigned to this bin (1):
- ECA233G1650

MapMan bin: Protein translocation > nucleus > nucleocytoplasmic transport > nuclear pore complex (NPC) > nuclear basket > nucleoporin (NUA)
Identifier: 23.5.1.1.5.2
Parent bin: Protein translocation > nucleus > nucleocytoplasmic transport > nuclear pore complex (NPC) > nuclear basket
